Organism: Patiriisocius marinus. Proteins placed by automatic annotation (unreviewed entries).

Sub-pathway: 5-aminolevulinate from L-glutamyl-tRNA(Glu)
Step 1 of 2: glutamyl-tRNA reductase (EC 1.2.1.70). Genes: hemA (ULMA_08630, A0A5J4IN09)
  (S)-4-amino-5-oxopentanoate + tRNA(Glu) + NADP(+) = L-glutamyl-tRNA(Glu) + NADPH + H(+) [RHEA:12344]
Step 2 of 2: glutamate-1-semialdehyde 2,1-aminomutase (EC 5.4.3.8). Genes: hemL (ULMA_00970, A0A5J4ILQ7)
  (S)-4-amino-5-oxopentanoate = 5-aminolevulinate [RHEA:14265]

Sub-pathway: coproporphyrinogen-III from 5-aminolevulinate
Step 1 of 4: porphobilinogen synthase (EC 4.2.1.24). Genes: hemB (ULMA_08550, A0A5J4J2R8)
  2 5-aminolevulinate = porphobilinogen + 2 H2O + H(+) [RHEA:24064]
Step 4 of 4: uroporphyrinogen decarboxylase (EC 4.1.1.37). Genes: hemE (ULMA_08600, A0A5J4IWM5)
  uroporphyrinogen III + 4 H(+) = coproporphyrinogen III + 4 CO2 [RHEA:19865]

Sub-pathway: protoporphyrinogen-IX from coproporphyrinogen-III (AdoMet route)
Step 1 of 1: coproporphyrinogen dehydrogenase (EC 1.3.98.3). Genes: hemN (ULMA_28290, A0A5J4J4J0)
  coproporphyrinogen III + 2 S-adenosyl-L-methionine = protoporphyrinogen IX + 2 5'-deoxyadenosine + 2 L-methionine + 2 CO2 [RHEA:15425]

Sub-pathway: protoporphyrin-IX from protoporphyrinogen-IX
Step 1 of 1. Genes: ULMA_08700 (A0A5J4IWN2)
  protoporphyrinogen IX + 3 A = protoporphyrin IX + 3 AH2 [RHEA:62000]

Pathway: protoporphyrin-IX biosynthesis (porphyrin-containing compound metabolism) in Patiriisocius marinus.
